# Mismatch repair - Flavobacterium branchiophilum
KEGG pathway fbr03430
Organism: Flavobacterium branchiophilum (Prokaryotes > Bacteria > Bacteroidota > Flavobacterium)
Genes are placed on KEGG's reference pathway by orthology. The organism may not use every step.
Only part of this genome's gene assignments is listed here.
Class: Genetic Information Processing > Replication and repair

DNA mismatch repair (MMR) is a highly conserved biological pathway that plays a key role in maintaining genomic stability. MMR corrects DNA mismatches generated during DNA replication, thereby preventing mutations from becoming permanent in dividing cells. MMR also suppresses homologous recombination and was recently shown to play a role in DNA damage signaling. Defects in MMR are associated with genome-wide instability, predisposition to certain types of cancer including HNPCC, resistance to certain chemotherapeutic agents, and abnormalities in meiosis and sterility in mammalian systems. The Escherichia coli MMR pathway has been extensively studied and is well characterized. In E. coli, the mismatch-activated MutS-MutL-ATP complex licenses MutH to incise the nearest unmethylated GATC sequence. UvrD and an exonuclease generate a gap. This gap is filled by pol III and DNA ligase. The GATC sites are then methylated by Dam. Several human MMR proteins have been identified based on their homology to E. coli MMR proteins. These include human homologs of MutS and MutL. Although E. coli MutS and MutL proteins are homodimers, human MutS and MutL homologs are heterodimers. The role of hemimethylated dGATC sites as a signal for strand discrimination is not conserved from E. coli to human. Human MMR is presumed to be nick-directed in vivo, and is thought to discriminate daughter and template strands using a strand-specific nick.

## Genes
ligA (FBFL15_1860): DNA ligase (NAD+) [K01972; EC 6.5.1.2]
dnaE_dnaQ (FBFL15_0702): DNA polymerase III subunit alpha [K02337; EC 2.7.7.7]
dnaN (FBFL15_1235): DNA polymerase III subunit beta [K02338; EC 2.7.7.7]
holA (FBFL15_2956): DNA polymerase III subunit delta [K02340; EC 2.7.7.7]
holB (FBFL15_0155): DNA polymerase III subunit delta' [K02341; EC 2.7.7.7]
FBFL15_1902: Probable DNA polymerase III subunit [K02342; EC 2.7.7.7]
mutS (FBFL15_0448): DNA mismatch repair protein MutS [K03555]
mutL (FBFL15_1071): DNA mismatch repair protein MutL [K03572]
FBFL15_1309: Probable type II restriction endonuclease Sau3AI [K03573]
uvrD (FBFL15_2426): ATP-dependent DNA helicase UvrD/PcrA/SRS2 [K03657; EC 5.6.2.4]
pcrA (FBFL15_2692): ATP-dependent DNA helicase UvrD/PcrA/SRS2 [K03657; EC 5.6.2.4]
recJ (FBFL15_3004): single-stranded-DNA-specific exonuclease [K07462; EC 3.1.-.-]
